Energy Metabolism in Luteipulveratus halotolerans C296001
Subsystem of EMBL GEMs Luteipulveratus halotolerans C296001, a genome-scale metabolic model of Luteipulveratus halotolerans C296001. It holds 3 reactions and 4 genes.
The model file names no subsystems; reactions are grouped by the subsystem or pathway that their identifiers have in BiGG, VMH, KEGG or MetaCyc, so a group may be only a fragment of its pathway.

- FADH2 + Menaquinone 8 => FAD + Menaquinol 8 in the cytosol. Menaquinone:FAD oxidoreductase, encoded by WP_050668205.1 and WP_050668930.1 and WP_050668931.1.
- FADH2 + 2 NAD+ + Ferredoxin (reduced form 4:2) <=> FAD + 2 NADH + Ferredoxin (oxidized form 4:2) in the cytosol. NAD:FAD oxidoreductase, encoded by WP_050668930.1 and WP_050668931.1.
- 3 H+ [cytosol] + NADH [cytosol] + Ubiquinone [cytosol] => NAD+ [cytosol] + 2 H+ [extracellular space] + Ubiquinol [cytosol]. NADH dehydrogenase, encoded by WP_050668557.1.